TRNA-queuosine biosynthesis in Acuticoccus sediminis

Class: tRNA modification. Proteins placed by automatic annotation (unreviewed entries).

Member: preQ1 synthase (EC 1.7.1.13). Genes: queF (DLJ53_09495, A0A8B2NYG1)
  7-aminomethyl-7-carbaguanine + 2 NADP(+) = 7-cyano-7-carbaguanine + 2 NADPH + 3 H(+) [RHEA:13409]
Member: tRNA-guanosine(34) preQ1 transglycosylase (EC 2.4.2.29). Genes: tgt (DLJ53_25420, A0A8B2NHL1)
  7-aminomethyl-7-carbaguanine + guanosine(34) in tRNA = 7-aminomethyl-7-carbaguanosine(34) in tRNA + guanine [RHEA:24104]
Member: S-adenosylmethionine:tRNA ribosyltransferase-isomerase (EC 2.4.99.17). Genes: queA (DLJ53_25415, A0A8B2NPW8)
  7-aminomethyl-7-carbaguanosine(34) in tRNA + S-adenosyl-L-methionine = epoxyqueuosine(34) in tRNA + adenine + L-methionine + 2 H(+) [RHEA:32155]
